NADH dehydrogenase in Wujia chipingensis NSJ-4

Genome GCF_014337155.1 (Clostridia); 1 of 15 orthologous groups present.

- NuoI, Formate hydrogenlyase subunit 6/NADH:ubiquinone oxidoreductase 23 kD subunit (chain I) (COG1143; EC 7.1.1.2): H9Q76_RS01260 (WP_021984779.1, 56 aa)
  a ubiquinone + NADH + 5 H(+)(in) = a ubiquinol + NAD(+) + 4 H(+)(out)
Not found in this genome: NuoB (COG0377), NuoD (COG0649), NuoK (COG0713), NuoA (COG0838), NuoJ (COG0839), NuoC (COG0852), NuoH (COG1005), NuoN (COG1007), NuoM (COG1008), NuoL (COG1009), NuoG (COG1034), NuoF (COG1894), NuoE (COG1905), NDUFA12 (COG3761)
